CDP-diacylglycerol biosynthesis in Tyrannus savana

Class: Phospholipid metabolism. Proteins placed by automatic annotation (unreviewed entries).

Sub-pathway: CDP-diacylglycerol from sn-glycerol 3-phosphate
Step 3 of 3: phosphatidate cytidylyltransferase (EC 2.7.7.41). Genes: Cds2 (TYRSAV_R12901, A0A7L0XH25)
  a 1,2-diacyl-sn-glycero-3-phosphate + CTP + H(+) = a CDP-1,2-diacyl-sn-glycerol + diphosphate [RHEA:16229]
  1-octadecanoyl-2-(5Z,8Z,11Z,14Z-eicosatetraenoyl)-sn-glycero-3-phosphate + CTP + H(+) = 1-octadecanoyl-2-(5Z,8Z,11Z,14Z-eicosatetraenoyl)-sn-glycero-3-cytidine-5'-diphosphate + diphosphate [RHEA:45648]
  1-hexadecanoyl-2-(5Z,8Z,11Z,14Z-eicosatetraenoyl)-sn-glycero-3-phosphate + CTP + H(+) = 1-hexadecanoyl-2-(5Z,8Z,11Z,14Z-eicosatetraenoyl)-sn-glycero-3-cytidine-5'-diphosphate + diphosphate [RHEA:45652]
  1-octadecanoyl-2-(9Z,12Z-octadecadienoyl)-sn-glycero-3-phosphate + CTP + H(+) = 1-octadecanoyl-2-(9Z,12Z-octadecadienoyl)-sn-glycero-3-cytidine-5'-diphosphate + diphosphate [RHEA:45660]
  1,2-di-(9Z,12Z-octadecadienoyl)-sn-glycero-3-phosphate + CTP + H(+) = 1,2-di-(9Z,12Z-octadecadienoyl)-sn-glycero-3-cytidine-5'-diphosphate + diphosphate [RHEA:45672]
  1,2-di-(5Z,8Z,11Z,14Z)-eicosatetraenoyl-sn-glycero-3-phosphate + CTP + H(+) = 1,2-di-(5Z,8Z,11Z,14Z-eicosatetraenoyl)-sn-glycero-3-cytidine-5'-diphosphate + diphosphate [RHEA:45656]
  1,2-di-(9Z-octadecenoyl)-sn-glycero-3-phosphate + CTP + H(+) = 1,2-di-(9Z-octadecenoyl)-sn-glycero-3-cytidine-5'-diphosphate + diphosphate [RHEA:45676]
  1-octadecanoyl-2-(4Z,7Z,10Z,13Z,16Z,19Z-docosahexaenoyl)-sn-glycero-3-phosphate + CTP + H(+) = 1-octadecanoyl-2-(4Z,7Z,10Z,13Z,16Z,19Z-docosahexaenoyl)-sn-glycero-3-cytidine-5'-diphosphate + diphosphate [RHEA:45668]
  1-octadecanoyl-2-(9Z-octadecenoyl)-sn-glycero-3-phosphate + CTP + H(+) = 1-octadecanoyl-2-(9Z-octadecenoyl)-sn-glycero-3-cytidine-5'-diphosphate + diphosphate [RHEA:45664]
Step 3 of 3: phosphatidate cytidylyltransferase (EC 2.7.7.41). Genes: Cds1 (TYRSAV_R05719, A0A7L0XU68)
  a 1,2-diacyl-sn-glycero-3-phosphate + CTP + H(+) = a CDP-1,2-diacyl-sn-glycerol + diphosphate [RHEA:16229]
  1-octadecanoyl-2-(9Z-octadecenoyl)-sn-glycero-3-phosphate + CTP + H(+) = 1-octadecanoyl-2-(9Z-octadecenoyl)-sn-glycero-3-cytidine-5'-diphosphate + diphosphate [RHEA:45664]
  1,2-di-(9Z,12Z-octadecadienoyl)-sn-glycero-3-phosphate + CTP + H(+) = 1,2-di-(9Z,12Z-octadecadienoyl)-sn-glycero-3-cytidine-5'-diphosphate + diphosphate [RHEA:45672]
  1-octadecanoyl-2-(9Z,12Z-octadecadienoyl)-sn-glycero-3-phosphate + CTP + H(+) = 1-octadecanoyl-2-(9Z,12Z-octadecadienoyl)-sn-glycero-3-cytidine-5'-diphosphate + diphosphate [RHEA:45660]
  1-octadecanoyl-2-(4Z,7Z,10Z,13Z,16Z,19Z-docosahexaenoyl)-sn-glycero-3-phosphate + CTP + H(+) = 1-octadecanoyl-2-(4Z,7Z,10Z,13Z,16Z,19Z-docosahexaenoyl)-sn-glycero-3-cytidine-5'-diphosphate + diphosphate [RHEA:45668]
  1,2-di-(5Z,8Z,11Z,14Z)-eicosatetraenoyl-sn-glycero-3-phosphate + CTP + H(+) = 1,2-di-(5Z,8Z,11Z,14Z-eicosatetraenoyl)-sn-glycero-3-cytidine-5'-diphosphate + diphosphate [RHEA:45656]
  1-hexadecanoyl-2-(5Z,8Z,11Z,14Z-eicosatetraenoyl)-sn-glycero-3-phosphate + CTP + H(+) = 1-hexadecanoyl-2-(5Z,8Z,11Z,14Z-eicosatetraenoyl)-sn-glycero-3-cytidine-5'-diphosphate + diphosphate [RHEA:45652]
  1-octadecanoyl-2-(5Z,8Z,11Z,14Z-eicosatetraenoyl)-sn-glycero-3-phosphate + CTP + H(+) = 1-octadecanoyl-2-(5Z,8Z,11Z,14Z-eicosatetraenoyl)-sn-glycero-3-cytidine-5'-diphosphate + diphosphate [RHEA:45648]
  1,2-di-(9Z-octadecenoyl)-sn-glycero-3-phosphate + CTP + H(+) = 1,2-di-(9Z-octadecenoyl)-sn-glycero-3-cytidine-5'-diphosphate + diphosphate [RHEA:45676]

Not placed at a step:
Other members. Genes: Tamm41 (TYRSAV_R05457, A0A7L0X2C4)
